Pantothenate biosynthesis III

Organism: Helianthus annuus
Source: Plant Reactome R-HAN-1119568; GO: pantothenate biosynthetic process (GO:0015940)

Inferred computationally, by protein orthology, from the curated rice pathway; names of forms and residue numbers follow that pathway's proteins.

Parent pathway: Cofactor biosyntheses

Steps:

Step 1: pantoyl lactone+beta-alanine->pantothenate
Inputs: pantoyl lactone + b-Ala
Outputs: PanK
Location: cytosol
Catalyst: Homologues of pantoate--beta-alanine ligase (LOC_OS03G63490.1), pantoate-beta-alanine ligase activity (EC 6.3.2.1)
Where:
  pantoyl lactone = (R)-pantolactone
  b-Ala = beta-alanine zwitterion
  PanK = (R)-pantothenate
  Homologues of pantoate--beta-alanine ligase (LOC_OS03G63490.1) = any of HanXRQr2_Chr16g0751251, LOC110936742
Leads on, in another pathway, to: Pantothenate kinase (in Pantothenate and coenzyme A biosynthesis III)

Genes (2): HanXRQr2_Chr16g0751251, LOC110936742